One subsystem of AGORA2 Ochrobactrum intermedium LMG 3301, a genome-scale metabolic model of Ochrobactrum intermedium LMG 3301, version 2.01: 26 reactions and 37 genes.
Reactions are grouped by the subsystem they have in other AGORA2 strains.

- L-aspartate + ATP -> 4-Phospho-L-aspartate + ADP in the cytoplasm. aspartate kinase, irreversible, encoded by 641118.3.peg.2266.
- L-Aspartate 4-semialdehyde + Nicotinamide adenine dinucleotide phosphate + hydrogenphosphate <-> 4-Phospho-L-aspartate + proton + Nicotinamide adenine dinucleotide phosphate - reduced in the cytoplasm. aspartate-semialdehyde dehydrogenase (EC 1.2.1.11), encoded by 641118.3.peg.2945. MetaNetX MNXR832.
- Choline sulfate + Water -> Choline + proton + sulfate in the cytoplasm. Choline sulfate sulfohydrolase (EC 3.1.6.6), encoded by g.2725.peg.2358. MetaNetX MNXR1156.
- Choline + Nicotinamide adenine dinucleotide -> betaine aldehyde + proton + Nicotinamide adenine dinucleotide - reduced in the cytoplasm. choline dehydrogenase (EC 1.1.1.-, 1.1.1.1), encoded by g.2725.peg.1841 or g.2725.peg.896 or g.2725.peg.4366 or g.2725.peg.4458 or g.2725.peg.2913 or g.2725.peg.1449 or g.2725.peg.2483. Rhea 33054; KEGG R08557; MetaNetX MNXR96697.
- betaine aldehyde + Water + Nicotinamide adenine dinucleotide -> glycine betaine + 2 proton + Nicotinamide adenine dinucleotide - reduced in the cytoplasm. betaine-aldehyde dehydrogenase (EC 1.2.1.8), encoded by g.2725.peg.4025. Rhea 15308; KEGG R02565; MetaNetX MNXR96237.
- betaine aldehyde + Water + Nicotinamide adenine dinucleotide phosphate -> glycine betaine + 2 proton + Nicotinamide adenine dinucleotide phosphate - reduced in the cytoplasm. betaine-aldehyde dehydrogenase (EC 1.2.1.8), encoded by g.2725.peg.4025. Rhea 30070; KEGG R02566; MetaNetX MNXR96238.
- proton + 3-hydroxypyruvate + Nicotinamide adenine dinucleotide - reduced <-> D-glycerate + Nicotinamide adenine dinucleotide in the cytoplasm. glycerate dehydrogenase (EC 1.1.1.29), encoded by g.2725.peg.1460 or g.2725.peg.1460 or g.2725.peg.1460. MetaNetX MNXR2769.
- proton + 3-hydroxypyruvate + Nicotinamide adenine dinucleotide phosphate - reduced <-> D-glycerate + Nicotinamide adenine dinucleotide phosphate in the cytoplasm. Glycerate dehydrogenase (NADP) (EC 1.1.1.79, 1.1.1.81), encoded by g.2725.peg.1460 or g.2725.peg.1460. MetaNetX MNXR3016.
- L-homoserine + Nicotinamide adenine dinucleotide <-> L-Aspartate 4-semialdehyde + proton + Nicotinamide adenine dinucleotide - reduced in the cytoplasm. homoserine dehydrogenase (NADH) (EC 1.1.1.3), encoded by 641118.3.peg.1429. MetaNetX MNXR3044.
- L-homoserine + Nicotinamide adenine dinucleotide phosphate <-> L-Aspartate 4-semialdehyde + proton + Nicotinamide adenine dinucleotide phosphate - reduced in the cytoplasm. homoserine dehydrogenase (NADPH) (EC 1.1.1.3), encoded by 641118.3.peg.1429. MetaNetX MNXR3045.
- ATP + L-homoserine -> ADP + proton + O-phosphonato-L-homoserine(2-) in the cytoplasm. homoserine kinase (EC 2.7.1.39), encoded by 641118.3.peg.557. Rhea 13988; KEGG R01771; MetaNetX MNXR100737.
- Water + O-phosphonato-L-homoserine(2-) -> hydrogenphosphate + L-threonine in the cytoplasm. Threonine Synthase (EC 4.2.3.1), encoded by 641118.3.peg.568. KEGG R01466; MetaNetX MNXR104846.
- L-threonine <-> Acetaldehyde + Glycine in the cytoplasm. Threonine Aldolase (EC 4.1.2.5), encoded by 641118.3.peg.3861. MetaNetX MNXR5055.
- Glycine + proton + Succinyl-CoA -> 5-Amino-4-oxopentanoate + Carbon dioxide + Coenzyme A in the cytoplasm. 5-aminolevulinate synthase (EC 2.3.1.37), encoded by g.2725.peg.2719. MetaNetX MNXR628.
- Glycine + proton + Lipoylprotein -> S-Aminomethyldihydrolipoylprotein + Carbon dioxide in the cytoplasm. glycine-cleavage complex (EC 1.4.4.2), encoded by g.2725.peg.2922. MetaNetX MNXR55549.
- S-Aminomethyldihydrolipoylprotein + 5,6,7,8-Tetrahydrofolate -> Dihydrolipolprotein + 5,10-Methylenetetrahydrofolate + Ammonium in the cytoplasm. glycine cleavage complex (EC 2.1.2.10), encoded by ((g.2725.peg.2852 or g.2725.peg.3308) and g.2725.peg.2872) or g.2725.peg.4322. MetaNetX MNXR82977.
- Dihydrolipolprotein + Nicotinamide adenine dinucleotide -> proton + Lipoylprotein + Nicotinamide adenine dinucleotide - reduced in the cytoplasm. glycine-cleavage complex (EC 1.8.1.4), encoded by (g.2725.peg.2872 and g.2725.peg.2922) or unknown genes and g.2725.peg.2872). MetaNetX MNXR2572.
- L-serine + 5,6,7,8-Tetrahydrofolate <-> Glycine + Water + 5,10-Methylenetetrahydrofolate in the cytoplasm. Glycine Hydroxymethyltransferase, Reversible (EC 2.1.2.1), encoded by 641118.3.peg.833. Rhea 15484; KEGG R00945; MetaNetX MNXR100142.
- Acetyl-CoA + Glycine <-> L-2-amino-3-oxobutanoic acid + Coenzyme A in the cytoplasm. glycine C-acetyltransferase (EC 2.3.1.29), encoded by 641118.3.peg.2629. MetaNetX MNXR69171.
- L-threonine -> 2-Oxobutanoate + Ammonium in the cytoplasm. L-Threonine Deaminase (EC 4.3.1.19), encoded by 641118.3.peg.1180. KEGG R00996; MetaNetX MNXR104714.
- 2-Oxobutanoate + Coenzyme A + Nicotinamide adenine dinucleotide -> Carbon dioxide + Nicotinamide adenine dinucleotide - reduced + Propanoyl-CoA in the cytoplasm. 2-Oxobutanoate Dehydrogenase, Cytosolic, no gene assigned. MetaNetX MNXR102133.
- 3-Phospho-D-glycerate + Nicotinamide adenine dinucleotide <-> 3-phosphonatooxypyruvate(3-) + proton + Nicotinamide adenine dinucleotide - reduced in the cytoplasm. 3-Phospho-D-glycerateNAD+ 2-oxidoreductase (EC 1.1.1.95), encoded by 641118.3.peg.11 or 641118.3.peg.1916 or 641118.3.peg.2079 or 641118.3.peg.3394 or 641118.3.peg.4346 or 641118.3.peg.4455. MetaNetX MNXR4184.
- 3-phosphonatooxypyruvate(3-) + L-glutamate -> 2-Oxoglutarate + O-Phospho-L-serine in the cytoplasm. Phosphoserine Transaminase (EC 2.6.1.52), encoded by 641118.3.peg.2080. Rhea 14332; KEGG R04173; MetaNetX MNXR103225.
- Water + O-Phospho-L-serine -> hydrogenphosphate + L-serine in the cytoplasm. Phosphoserine Phosphatase (L-Serine) (EC 3.1.3.3), encoded by 641118.3.peg.1539. Rhea 21211; KEGG R00582; MetaNetX MNXR103260.
- Hydrogen sulfide + L-serine -> L-cysteine + Water in the cytoplasm. L-Serine hydro-lyase (adding homocysteine), encoded by g.2725.peg.146. MetaNetX MNXR35532.
- Water + O2 + Sarcosine -> formaldehyde + Glycine + Hydrogen peroxide in the cytoplasm. sarcosine oxidase (EC 1.5.3.1), encoded by (g.2725.peg.2786 or g.2725.peg.1177) and g.2725.peg.1533. MetaNetX MNXR4772.

Subsystem: Glycine, serine, alanine, and threonine metabolism